Adenosylcobalamin biosynthesis in Xylophilus ampelinus

Class: Cofactor biosynthesis. Proteins placed by automatic annotation (unreviewed entries).

Sub-pathway: adenosylcobalamin from cob(II)yrinate a,c-diamide
Step 2 of 7: corrinoid adenosyltransferase (EC 2.5.1.17). Genes: DFQ15_10650 (A0A318SIA8)
  2 cob(II)yrinate a,c diamide + reduced [electron-transfer flavoprotein] + 2 ATP = 2 adenosylcob(III)yrinate a,c-diamide + 2 triphosphate + oxidized [electron-transfer flavoprotein] + 3 H(+) [RHEA:11528]
  2 cob(II)alamin + reduced [electron-transfer flavoprotein] + 2 ATP = 2 adenosylcob(III)alamin + 2 triphosphate + oxidized [electron-transfer flavoprotein] + 3 H(+) [RHEA:28671]
Step 5 of 7: adenosylcobinamide-phosphate guanylyltransferase (EC 2.7.7.62); adenosylcobinamide kinase (EC 2.7.1.156). Genes: DFQ15_10646 (A0A318SZJ4)
  adenosylcob(III)inamide phosphate + GTP + H(+) = adenosylcob(III)inamide-GDP + diphosphate [RHEA:22712]
  adenosylcob(III)inamide + ATP = adenosylcob(III)inamide phosphate + ADP + H(+) [RHEA:15769]
  adenosylcob(III)inamide + GTP = adenosylcob(III)inamide phosphate + GDP + H(+) [RHEA:15765]
Step 7 of 7: adenosylcobinamide-GDP ribazoletransferase (EC 2.7.8.26). Genes: cobS (DFQ15_11710, A0A318SEB3)
  alpha-ribazole + adenosylcob(III)inamide-GDP = adenosylcob(III)alamin + GMP + H(+) [RHEA:16049]
  alpha-ribazole 5'-phosphate + adenosylcob(III)inamide-GDP = adenosylcob(III)alamin 5'-phosphate + GMP + H(+) [RHEA:23560]

Not placed at a step:
Other members. Genes: cobQ (DFQ15_10655, A0A318SNM3), cobD (DFQ15_10652, A0A318SUZ7), cobD (DFQ15_12445, A0A318SVG0)
